# Chromatin organisation > post-translational histone modification > histone methylation > arginine methylation > TDRD3-TOP3B methyl-arginine reader complex > reader component TDRD3

Organism: Physcomitrium patens
Source: MapMan bin assignment (MapMan store resource 542)

Genes assigned to this bin (2):
- pp3c9_1669v3.1
- pp3c9_1660v3.1

Identifier: 12.3.1.2.3.1
Parent bin: Chromatin organisation > post-translational histone modification > histone methylation > arginine methylation > TDRD3-TOP3B methyl-arginine reader complex
